Organism: Lotus japonicus
Source: MapMan bin assignment (PLAZA 5.0)

Cytoplasm-localized complex (14):
Lj2g0003404, Lj3g0022971, Lj6g0019439, LjContig00357g0006411, Lj5g0006362, Lj6g0027205, Lj1g0024277, Lj3g0016051, Lj1g0013018, Lj1g0001075, Lj5g0012373, Lj4g0004179, Lj6g0025094, Lj1g0024811

Recruitment factor (5):
Lj2g0015157, Lj2g0019626, Lj4g0022351, Lj4g0026851, Lj6g0026191

Regulatory phosphatase positive regulator (3):
Lj1g0027615, Lj3g0000688, Lj5g0002837

Plasma membrane-localized (1):
Lj3g0003232

MapMan bin: Phytohormone action > abscisic acid > perception and signalling > receptor activities
Identifier: 11.1.2.1
Parent bin: Phytohormone action > abscisic acid > perception and signalling
Child terms with annotated genes: Phytohormone action > abscisic acid > perception and signalling > receptor activities > cytoplasm-localized receptor complex (14); Phytohormone action > abscisic acid > perception and signalling > receptor activities > recruitment factor (CAR) (5); Phytohormone action > abscisic acid > perception and signalling > receptor activities > regulatory phosphatase positive regulator (EAR1) (3); Phytohormone action > abscisic acid > perception and signalling > receptor activities > plasma membrane-localized receptor (GTG) (1)
